# glycine, serine and threonine metabolic pathway

Organism: Heterocephalus glaber
Source: Rat Genome Database Pathway Ontology annotations
Evidence codes: ISO sequence orthology

Those metabolic reactions involved in the synthesis of glycine, serine and threonine and which are intimately connected with serine being synthesized from glycine and threonine.

Genes annotated directly (2):
- Shmt2 (serine hydroxymethyltransferase 2): ISO PMID:15671219; ISO PMID:3110140
- Shmt1 (serine hydroxymethyltransferase 1): ISO PMID:15671219; ISO PMID:3110140

Identifier: PW:0000047
Parent terms: is a amino acid metabolic pathway (KEGG)
